Photosynthesis > photophosphorylation > chlororespiration > NADH dehydrogenase-like (NDH) complex > assembly and maintenance > Cpn60 chaperonin heterodimer > subunit beta
Allium sativum, MapMan bin assignment (PLAZA 5.0)

Identifier: 1.1.8.1.6.2.2
Parent bin: Photosynthesis > photophosphorylation > chlororespiration > NADH dehydrogenase-like (NDH) complex > assembly and maintenance > Cpn60 chaperonin heterodimer

Genes assigned to this bin (3):
- Asa2G02469
- Asa4G00172
- Asa7G03230
